Cysteine Metabolism in Desulfotomaculum aeronauticum DSM 10349
Subsystem of EMBL GEMs Desulfotomaculum aeronauticum DSM 10349, a genome-scale metabolic model of Desulfotomaculum aeronauticum DSM 10349. It holds 12 reactions and 13 genes.
The model file names no subsystems; reactions are grouped by the subsystem or pathway that their identifiers have in BiGG, VMH, KEGG or MetaCyc, so a group may be only a fragment of its pathway.

reaction | equation | compartment | EC | gene rule | PMID
Alanyl aminopeptidase (cys-gly) | Cys-Gly + H2O → L-Cysteine + Glycine | cytosol | 3.4.13.18 | WP_072910724.1 or WP_072910871.1 | -
Cysteine synthase  Thiosulfate | O-Acetyl-L-serine + Reduced thioredoxin + Thiosulfate ⇌ Acetate + L-Cysteine + H+ + Sulfite + Oxidized thioredoxin | cytosol | 2.5.1.47, 2.5.1.49, 4.2.99.8 | WP_072914571.1 | -
Cysteine Desulfhydrase | L-Cysteine + H2O → Hydrogen sulfide + Ammonium + Pyruvate | cytosol | 4.4.1.8 | WP_072913935.1 or WP_072916709.1 | -
Cysteine synthase | O-Acetyl-L-serine + Hydrogen sulfide → Acetate + L-Cysteine + H+ | cytosol | 2.5.1.65 | WP_072914571.1 or WP_072915365.1 | -
Cysteine transaminase | 2-Oxoglutarate + L-Cysteine ⇌ L-Glutamate + Mercaptopyruvate | cytosol | 2.6.1.3 | WP_072910394.1 | -
Cysteine synthase | O-Acetyl-L-serine + Hydrogen sulfide → Acetate + L-Cysteine | cytosol | 2.5.1.47, 2.5.1.65 | WP_072914571.1 | -
Sulfate adenyltransferase | ATP + GTP + H2O + Sulfate → Adenosine 5'-phosphosulfate + GDP + Phosphate + Diphosphate | cytosol | 2.7.7.4 | WP_072917605.1 | -
Adenylyl-sulfate kinase | Adenosine 5'-phosphosulfate + ATP → ADP + H+ + 3'-Phosphoadenylyl sulfate | cytosol | 2.7.1.25 | WP_072915997.1 | -
Phosphoadenylyl-sulfate reductase (thioredoxin) | 3'-Phosphoadenylyl sulfate + Reduced thioredoxin → 2 H+ + Adenosine 3',5'-bisphosphate + Sulfite + Oxidized thioredoxin | cytosol | 1.8.4.8 | WP_072911004.1 | -
3',5'-bisphosphate nucleotidase | H2O + Adenosine 3',5'-bisphosphate → AMP + Phosphate | cytosol | 3.1.3.7 | WP_072910310.1 | -
Serine O-acetyltransferase | Acetyl-CoA + L-Serine ⇌ O-Acetyl-L-serine + Coenzyme A | cytosol | 2.3.1.30 | WP_072917590.1 | -
O-acetyl-L-serine sulfhydrylase | O-Acetyl-L-serine + Thiosulfate → Acetate + S-Sulfo-L-cysteine | cytosol | 2.5.1.47 | WP_072912381.1 or WP_072914571.1 | -

Genes: WP_072915997.1, WP_072914571.1, WP_072910724.1, WP_072910871.1, WP_072910310.1, WP_072913935.1, WP_072916709.1, WP_072915365.1, WP_072910394.1, WP_072911004.1, WP_072917605.1, WP_072917590.1, WP_072912381.1